A KEGG organism pathway
Organism: Bradyrhizobium pachyrhizi (Prokaryotes > Bacteria > Alphaproteobacteria > Bradyrhizobium)
The steps and any description are KEGG's general ones. This genome's genes are matched to them by orthology.

Reactions
* 4'-Hydroxyacetophenone => 4-Hydroxyphenyl acetate. 4'-Hydroxyacetophenone + NADPH + H+ + Oxygen <=> 4-Hydroxyphenyl acetate + NADP+ + H2O (R06892, EC 1.14.13.84). Catalysed by 4-hydroxyacetophenone monooxygenase: QA639_30255.
* 4-Hydroxyphenacyl alcohol => 4-Hydroxybenzoate. 4-Hydroxyphenacyl alcohol + Oxygen <=> 4-Hydroxybenzoate + Formate (R01305, EC 1.13.11.41). Catalysed by 2,4'-dihydroxyacetophenone dioxygenase: QA639_37585.

The pathway described above: Bisphenol degradation - Bradyrhizobium pachyrhizi
KEGG pathway bpah00363
Class: Metabolism > Xenobiotics biodegradation and metabolism
